A KEGG organism pathway
Organism: Clavibacter nebraskensis (Prokaryotes > Bacteria > Actinomycetota > Clavibacter)
Genes are placed on KEGG's reference pathway by orthology. The organism may not use every step.

Reactions
L-Aspartate => 4-Phospho-L-aspartate. ATP + L-Aspartate <=> ADP + 4-Phospho-L-aspartate (R00480, EC 2.7.2.4). Catalysed by aspartate kinase: lysC (CMN_00864).
Pyruvate + L-Aspartate 4-semialdehyde => (2S,4S)-4-Hydroxy-2,3,4,5-tetrahydrodipicolinate. L-Aspartate 4-semialdehyde + Pyruvate <=> (2S,4S)-4-Hydroxy-2,3,4,5-tetrahydrodipicolinate + H2O (R10147, EC 4.3.3.7). Catalysed by 4-hydroxy-tetrahydrodipicolinate synthase: dapA (CMN_01997).
(2S,4S)-4-Hydroxy-2,3,4,5-tetrahydrodipicolinate => 2,3,4,5-Tetrahydrodipicolinate. 2,3,4,5-Tetrahydrodipicolinate + NAD+ + H2O <=> (2S,4S)-4-Hydroxy-2,3,4,5-tetrahydrodipicolinate + NADH + H+ (R04198, EC 1.17.1.8). Catalysed by 4-hydroxy-tetrahydrodipicolinate reductase: dapB (CMN_02001).
(2S,4S)-4-Hydroxy-2,3,4,5-tetrahydrodipicolinate => 2,3,4,5-Tetrahydrodipicolinate. 2,3,4,5-Tetrahydrodipicolinate + NADP+ + H2O <=> (2S,4S)-4-Hydroxy-2,3,4,5-tetrahydrodipicolinate + NADPH + H+ (R04199, EC 1.17.1.8). Catalysed by 4-hydroxy-tetrahydrodipicolinate reductase: dapB.

Other genes on the map
asdA (CMN_00865): Cmm ortholog CMM_0903; Cms ortholog CMS_0161 [K00133; EC 1.2.1.11]

The pathway described above: Monobactam biosynthesis - Clavibacter nebraskensis
KEGG pathway cmc00261
Class: Metabolism > Biosynthesis of other secondary metabolites
